Target: A0A8I6AKY0
Organism: Rattus norvegicus (translated from human by orthology)
Evidence: text mining, prediction, high-throughput screens or automatic expansion of pathway diagrams; not curated as such by hand
Identifier: A0A8I6AKY0

Text-mined or predicted regulation:
Transcription factors without a cited paper, each regulates transcription of A0A8I6AKY0: E2f4, Ets1, Hnf4a, Mitf, Tfap2c [PAZAR, DoRothEA confidence D]; Usf2 [ReMap, DoRothEA confidence D]